ABC transporters - Vagococcus carniphilus
KEGG pathway vcp02010
Organism: Vagococcus carniphilus (Prokaryotes > Bacteria > Bacilli > Vagococcus)
Derived from the reference map by orthology, which does not show that the pathway is active here.
Only part of this genome's gene assignments is listed here.
Class: Environmental Information Processing > Membrane transport

Interactions and regulation (reference wiring, genes placed by orthology)
* Key: -> activation, -| inhibition, => induced expression, =| repressed expression, --- binding, -+- dissociation, ..> indirect effect, -/- lost interaction, ... state change.
* Orthophosphate is linked to the complex of pstB/H9L18_05495 [pstB] + pstA + pstC + pstS (relation type not given)
* Orthophosphoric monoester is linked to the complex of phnC + phnE (relation type not given)
* Teichoic acid is linked to H9L18_03810 [tagH] (relation type not given)
* L-Aspartate/L-Glutamate/L-Glutamine is linked to the complex of H9L18_10810 [peb1B] + H9L18_10820 [peb1C] (relation type not given)
* Spermidine/Putrescine is linked to H9L18_14260 [potA] (relation type not given)
* L-Arginine/L-Lysine/L-Histidine is linked to H9L18_04350 [artR] (relation type not given)
* Maltose/Maltodextrin is linked to ugpC (relation type not given)
* Betaine/Choline/L-Proline is linked to the complex of H9L18_04295 [proV] + H9L18_04290 [proW] (relation type not given)
* Betaine/Choline/L-Proline is linked to H9L18_03260 [opuA] (relation type not given)
* Galactose oligosaccharide/Cyclomaltodextrin/Maltodextrin is linked to ugpC (relation type not given)
* L-Valine/L-Leucine/L-Isoleucine is linked to H9L18_05230 [livM] (relation type not given)
* Melibiose/Raffinose/Isomaltotriose is linked to ugpC (relation type not given)
* Mannitol/D-Sorbitol is linked to ugpC (relation type not given)
* D-Methionine is linked to H9L18_05830 [metN] (relation type not given)
* Sucrose/Maltose/alpha,alpha-Trehalose is linked to ugpC (relation type not given)
* Aldotetraouronic acid is linked to H9L18_11030 [lplA] (relation type not given)
* Oligopeptide is linked to H9L18_04470 [oppA] (relation type not given)
* Cellobiose is linked to ugpC (relation type not given)
* alpha-1,5-L-Arabinobiose/alpha-1,5-L-Arabinotriose/alpha-1,5-L-Arabinotetraose is linked to ugpC (relation type not given)
* Chitobiose is linked to ugpC (relation type not given)
* Manganese is linked to H9L18_10450 [mntA] (relation type not given)
* D-Glucose/D-Mannose is linked to ugpC (relation type not given)
* Adenosine/Inosine/Uridine is linked to the complex of H9L18_00555 [bmpA] + H9L18_00550 [nupA] (relation type not given)
* Zinc cation is linked to H9L18_14295 [znuC] (relation type not given)
* AI-2/D-Ribose/D-Xylose is linked to H9L18_11325 [rbsA] (relation type not given)
* Cobalt ion is linked to cbiQ (relation type not given)
* Nickel is linked to cbiQ (relation type not given)
* Biotin is linked to H9L18_01215 [ecfA2]/H9L18_03485 [ecfA2] (relation type not given)

Genes
* H9L18_05230: branched-chain amino acid ABC transporter permease [K01998]
* H9L18_04295: glycine betaine/L-proline ABC transporter ATP-binding protein [K02000; EC 7.6.2.9]
* H9L18_04290: ABC transporter permease/substrate binding protein [K02001]
* cbiQ (H9L18_11540): cobalt/nickel transport system permease protein [K02008]
* pstB (H9L18_05490): phosphate ABC transporter ATP-binding protein [K02036; EC 7.3.2.1]
* H9L18_05495: phosphate ABC transporter ATP-binding protein [K02036; EC 7.3.2.1]
* pstC (H9L18_05480): phosphate transport system permease protein [K02037]
* pstA (H9L18_05485): phosphate transport system permease protein [K02038]
* pstS (H9L18_04100): phosphate transport system substrate-binding protein [K02040]
* pstS (H9L18_05475): phosphate transport system substrate-binding protein [K02040]
* phnC (H9L18_08705): phosphonate ABC transporter ATP-binding protein [K02041; EC 7.3.2.2]
* phnE (H9L18_08695): phosphonate transport system permease protein [K02042]
* phnE (H9L18_08700): phosphonate transport system permease protein [K02042]
* H9L18_05830: methionine ABC transporter ATP-binding protein [K02071]
* H9L18_03260: ABC transporter ATP-binding protein [K05847; EC 7.6.2.9]
* rbsD (H9L18_11120): D-ribose pyranase [K06726; EC 5.4.99.62]
* H9L18_00555: BMP family protein [K07335]
* H9L18_03810: ABC transporter ATP-binding protein [K09693; EC 7.5.2.4]
* H9L18_07705: ATP-binding cassette domain-containing protein [K09812]
* H9L18_14295: metal ABC transporter ATP-binding protein [K09817; EC 7.2.2.20]
* H9L18_10810: amino acid ABC transporter permease [K10040]
* H9L18_10820: amino acid ABC transporter ATP-binding protein [K10041; EC 7.4.2.1]
* ugpC (H9L18_02210): multiple sugar transport system ATP-binding protein [K10112; EC 7.5.2.-]
* H9L18_11325: sugar ABC transporter ATP-binding protein [K10441; EC 7.5.2.7]
* H9L18_14260: ABC transporter ATP-binding protein [K11072; EC 7.6.2.11]
* H9L18_04470: peptide ABC transporter substrate-binding protein [K15580]
* cydC (H9L18_14665): ATP-binding cassette, subfamily C, bacterial CydC [K16012]
* cydD (H9L18_14670): ATP-binding cassette, subfamily C, bacterial CydD [K16013]
* H9L18_01215: energy-coupling factor ABC transporter ATP-binding protein [K16787; EC 7.-.-.-]
* H9L18_03485: ATP-binding cassette domain-containing protein [K16787; EC 7.-.-.-]
* H9L18_13070: ABC transporter ATP-binding protein [K16921]
* H9L18_11030: DUF3502 domain-containing protein [K17318]
* H9L18_03010: ABC transporter ATP-binding protein [K18104; EC 7.6.2.2]
* abc-f (H9L18_05100): ABC-F type ribosomal protection protein [K18231]
* H9L18_02250: ABC transporter ATP-binding protein [K18887]
* H9L18_09820: ABC transporter ATP-binding protein [K18887]
* H9L18_12310: ABC transporter ATP-binding protein [K18887]
* H9L18_09295: ATP-binding cassette domain-containing protein [K18889]
* H9L18_09290: ABC transporter ATP-binding protein [K18890]
* H9L18_07070: ABC transporter ATP-binding protein [K18891]
* abc-f (H9L18_10835): lincosamide and streptogramin A transport system ATP-binding/permease protein [K19350]
* H9L18_10450: metal ABC transporter ATP-binding protein [K19973; EC 7.2.2.5]
* H9L18_11130: ABC transporter ATP-binding protein [K20459]
* H9L18_11135: ABC transporter permease [K20460]
* H9L18_04350: amino acid ABC transporter ATP-binding protein [K23060; EC 7.4.2.1]
* H9L18_00550: ABC transporter ATP-binding protein [K23537]
